Sulfur relay system - Rickettsia felis
KEGG pathway rfe04122
Organism: Rickettsia felis (Prokaryotes > Bacteria > Alphaproteobacteria > Rickettsia)
The steps and any description are KEGG's general ones. This genome's genes are matched to them by orthology.
Class: Genetic Information Processing > Folding, sorting and degradation

## Genes
- iscS (RF_0845): Cysteine desulfurase IscS [K04487; EC 2.8.1.7]
- spl1 (RF_0846): Nifs protein homolog [K04487; EC 2.8.1.7]
- trmU (RF_0496): tRNA (5-methylaminomethyl-2-thiouridylate)-methyltransferase [K00566; EC 2.8.1.13]
